A KEGG organism pathway
Organism: Loktanella salsilacus (Prokaryotes > Bacteria > Alphaproteobacteria > Loktanella)
The steps and any description are KEGG's general ones. This genome's genes are matched to them by orthology.

Reactions:
  UDP-N-acetyl-alpha-D-glucosamine => UDP-N-acetyl-3-(1-carboxyvinyl)-D-glucosamine. Phosphoenolpyruvate + UDP-N-acetyl-alpha-D-glucosamine <=> UDP-N-acetyl-3-(1-carboxyvinyl)-D-glucosamine + Orthophosphate (R00660, EC 2.5.1.7). Catalysed by UDP-N-acetylglucosamine 1-carboxyvinyltransferase: murA (KBK07_04320).
  UDP-N-acetyl-3-(1-carboxyvinyl)-D-glucosamine => UDP-N-acetylmuramate. UDP-N-acetylmuramate + NAD+ <=> UDP-N-acetyl-3-(1-carboxyvinyl)-D-glucosamine + NADH + H+ (R03191, EC 1.3.1.98). Catalysed by UDP-N-acetylmuramate dehydrogenase: murB (KBK07_04825).
  UDP-N-acetylmuramate => UDP-N-acetylmuramoyl-L-alanine. ATP + UDP-N-acetylmuramate + L-Alanine <=> ADP + Orthophosphate + UDP-N-acetylmuramoyl-L-alanine (R03193, EC 6.3.2.8). Catalysed by UDP-N-acetylmuramate--alanine ligase: KBK07_04810.
  UDP-N-acetylmuramoyl-L-alanine => UDP-N-acetylmuramoyl-L-alanyl-D-glutamate. ATP + UDP-N-acetylmuramoyl-L-alanine + D-Glutamate <=> ADP + Orthophosphate + UDP-N-acetylmuramoyl-L-alanyl-D-glutamate (R02783, EC 6.3.2.9). Catalysed by UDP-N-acetylmuramoylalanine--D-glutamate ligase: KBK07_04790.
  UDP-N-acetylmuramoyl-L-alanyl-gamma-D-glutamyl-L-lysine + D-Alanyl-D-alanine => UDPMurNAc(oyl-L-Ala-D-gamma-Glu-L-Lys-D-Ala-D-Ala). ATP + UDP-N-acetylmuramoyl-L-alanyl-gamma-D-glutamyl-L-lysine + D-Alanyl-D-alanine <=> ADP + Orthophosphate + UDPMurNAc(oyl-L-Ala-D-gamma-Glu-L-Lys-D-Ala-D-Ala) (R04573, EC 6.3.2.10). Catalysed by UDP-N-acetylmuramoyl-tripeptide--D-alanyl-D-alanine ligase: murF (KBK07_04775).
  UDPMurNAc(oyl-L-Ala-D-gamma-Glu-L-Lys-D-Ala-D-Ala) + di-trans,poly-cis-Undecaprenyl phosphate => MurAc(oyl-L-Ala-D-gamma-Glu-L-Lys-D-Ala-D-Ala)-diphospho-undecaprenol. UDPMurNAc(oyl-L-Ala-D-gamma-Glu-L-Lys-D-Ala-D-Ala) + di-trans,poly-cis-Undecaprenyl phosphate <=> UMP + MurAc(oyl-L-Ala-D-gamma-Glu-L-Lys-D-Ala-D-Ala)-diphospho-undecaprenol (R05629, EC 2.7.8.13). Catalysed by phospho-N-acetylmuramoyl-pentapeptide-transferase: KBK07_04780.
  MurAc(oyl-L-Ala-D-gamma-Glu-L-Lys-D-Ala-D-Ala)-diphospho-undecaprenol => Undecaprenyl-diphospho-N-acetylmuramoyl-(N-acetylglucosamine)-L-alanyl-gamma-D-glutamyl-L-lysyl-D-alanyl-D-alanine. MurAc(oyl-L-Ala-D-gamma-Glu-L-Lys-D-Ala-D-Ala)-diphospho-undecaprenol + UDP-N-acetyl-alpha-D-glucosamine <=> Undecaprenyl-diphospho-N-acetylmuramoyl-(N-acetylglucosamine)-L-alanyl-gamma-D-glutamyl-L-lysyl-D-alanyl-D-alanine + UDP (R05662, EC 2.4.1.227). Catalysed by UDP-N-acetylglucosamine--N-acetylmuramyl-(pentapeptide) pyrophosphoryl-undecaprenol N-acetylglucosamine transferase: murG (KBK07_04805).
  UDP-N-acetylmuramoyl-L-alanyl-D-glutamate => UDP-N-acetylmuramoyl-L-alanyl-gamma-D-glutamyl-meso-2,6-diaminopimelate. ATP + UDP-N-acetylmuramoyl-L-alanyl-D-glutamate + meso-2,6-Diaminoheptanedioate <=> ADP + Orthophosphate + UDP-N-acetylmuramoyl-L-alanyl-gamma-D-glutamyl-meso-2,6-diaminopimelate (R02788, EC 6.3.2.13). Catalysed by UDP-N-acetylmuramoyl-L-alanyl-D-glutamate--2,6-diaminopimelate ligase: KBK07_04770.
  UDP-N-acetylmuramoyl-L-alanyl-gamma-D-glutamyl-meso-2,6-diaminopimelate + D-Alanyl-D-alanine => UDP-N-acetylmuramoyl-L-alanyl-D-glutamyl-6-carboxy-L-lysyl-D-alanyl-D-alanine. ATP + UDP-N-acetylmuramoyl-L-alanyl-gamma-D-glutamyl-meso-2,6-diaminopimelate + D-Alanyl-D-alanine <=> ADP + Orthophosphate + UDP-N-acetylmuramoyl-L-alanyl-D-glutamyl-6-carboxy-L-lysyl-D-alanyl-D-alanine (R04617, EC 6.3.2.10). Catalysed by UDP-N-acetylmuramoyl-tripeptide--D-alanyl-D-alanine ligase: murF.
  UDP-N-acetylmuramoyl-L-alanyl-D-glutamyl-6-carboxy-L-lysyl-D-alanyl-D-alanine + di-trans,poly-cis-Undecaprenyl phosphate => Undecaprenyl-diphospho-N-acetylmuramoyl-L-alanyl-D-glutamyl-meso-2,6-diaminopimeloyl-D-alanyl-D-alanine. UDP-N-acetylmuramoyl-L-alanyl-D-glutamyl-6-carboxy-L-lysyl-D-alanyl-D-alanine + di-trans,poly-cis-Undecaprenyl phosphate <=> UMP + Undecaprenyl-diphospho-N-acetylmuramoyl-L-alanyl-D-glutamyl-meso-2,6-diaminopimeloyl-D-alanyl-D-alanine (R05630, EC 2.7.8.13). Catalysed by phospho-N-acetylmuramoyl-pentapeptide-transferase: KBK07_04780.
  Undecaprenyl-diphospho-N-acetylmuramoyl-L-alanyl-D-glutamyl-meso-2,6-diaminopimeloyl-D-alanyl-D-alanine => Undecaprenyl-diphospho-N-acetylmuramoyl-(N-acetylglucosamine)-L-alanyl-D-glutamyl-meso-2,6-diaminopimeloyl-D-alanyl-D-alanine. Undecaprenyl-diphospho-N-acetylmuramoyl-L-alanyl-D-glutamyl-meso-2,6-diaminopimeloyl-D-alanyl-D-alanine + UDP-N-acetyl-alpha-D-glucosamine <=> Undecaprenyl-diphospho-N-acetylmuramoyl-(N-acetylglucosamine)-L-alanyl-D-glutamyl-meso-2,6-diaminopimeloyl-D-alanyl-D-alanine + UDP (R05032, EC 2.4.1.227). Catalysed by UDP-N-acetylglucosamine--N-acetylmuramyl-(pentapeptide) pyrophosphoryl-undecaprenol N-acetylglucosamine transferase: murG.
  UDP-N-acetyl-3-(1-carboxyvinyl)-D-glucosamine => UDP-N-acetylmuramate. UDP-N-acetylmuramate + NADP+ <=> UDP-N-acetyl-3-(1-carboxyvinyl)-D-glucosamine + NADPH + H+ (R03192, EC 1.3.1.98). Catalysed by UDP-N-acetylmuramate dehydrogenase: murB.
  D-Alanine <=> D-Alanyl-D-alanine. ATP + 2 D-Alanine <=> ADP + Orthophosphate + D-Alanyl-D-alanine (R01150, EC 6.3.2.4). Catalysed by D-alanine-D-alanine ligase: KBK07_04830.
  trans,trans-Farnesyl diphosphate => di-trans,poly-cis-Undecaprenyl diphosphate. trans,trans-Farnesyl diphosphate + 8 Isopentenyl diphosphate <=> di-trans,poly-cis-Undecaprenyl diphosphate + 8 Diphosphate (R06447, EC 2.5.1.31). Catalysed by undecaprenyl diphosphate synthase: uppS (KBK07_06720).
  di-trans,poly-cis-Undecaprenyl diphosphate => di-trans,poly-cis-Undecaprenyl phosphate. di-trans,poly-cis-Undecaprenyl diphosphate + H2O <=> di-trans,poly-cis-Undecaprenyl phosphate + Orthophosphate (R05627, EC 3.6.1.27). Catalysed by undecaprenyl-diphosphatase: KBK07_14880.

Other genes on the map:
  mtgA (KBK07_14860): monofunctional biosynthetic peptidoglycan transglycosylase [K03814; EC 2.4.99.28]
  KBK07_05640: penicillin-binding protein 1A [K05366; EC 2.4.99.28, 3.4.16.4]
  mrdA (KBK07_02320): penicillin-binding protein 2 [K05515; EC 3.4.16.4]
  KBK07_04765: penicillin-binding protein 2 [K03587; EC 3.4.16.4]
  KBK07_10050: D-alanyl-D-alanine carboxypeptidase [K07258; EC 3.4.16.4]
  dacB (KBK07_11535): D-alanyl-D-alanine carboxypeptidase/D-alanyl-D-alanine-endopeptidase [K07259; EC 3.4.16.4, 3.4.21.-]

Name of this pathway: Peptidoglycan biosynthesis - Loktanella salsilacus
KEGG pathway lsal00550
Class: Metabolism > Glycan biosynthesis and metabolism
